# Cell cycle organisation > mitosis and meiosis > meiotic recombination > meiotic crossover > class II interference-insensitive crossover pathway > Holliday junction resolvase (SEND1)

Organism: Calamus simplicifolius
Source: MapMan bin assignment (PLAZA 5.0)

Genes assigned to this bin (1):
- CALSI_Maker00016867

Identifier: 13.3.5.5.2.4
Parent bin: Cell cycle organisation > mitosis and meiosis > meiotic recombination > meiotic crossover > class II interference-insensitive crossover pathway
